A KEGG organism pathway
Organism: Shewanella oncorhynchi (Prokaryotes > Bacteria > other Gammaproteobacteria > Shewanella)
Derived from the reference map by orthology, which does not show that the pathway is active here.

Reaction sequence 1:
(1) GTP => 2,5-Diamino-6-(5-phospho-D-ribosylamino)pyrimidin-4(3H)-one. GTP + 4 H2O <=> Formate + 2,5-Diamino-6-(5-phospho-D-ribosylamino)pyrimidin-4(3H)-one + 2 Orthophosphate (R00425, EC 3.5.4.25). Catalysed by GTP cyclohydrolase II: ribA (RA178_14080); 3,4-dihydroxy 2-butanone 4-phosphate synthase / GTP cyclohydrolase II: ribBA (RA178_05940).
(2) 2,5-Diamino-6-(5-phospho-D-ribosylamino)pyrimidin-4(3H)-one => 5-Amino-6-(5'-phosphoribosylamino)uracil. 2,5-Diamino-6-(5-phospho-D-ribosylamino)pyrimidin-4(3H)-one + H2O <=> 5-Amino-6-(5'-phosphoribosylamino)uracil + Ammonia (R03459, EC 3.5.4.26). Catalysed by diaminohydroxyphosphoribosylaminopyrimidine deaminase / 5-amino-6-(5-phosphoribosylamino)uracil reductase: ribD (RA178_05930).
(3) 5-Amino-6-(5'-phosphoribosylamino)uracil => 5-Amino-6-(5'-phospho-D-ribitylamino)uracil. 5-Amino-6-(5'-phospho-D-ribitylamino)uracil + NADP+ <=> 5-Amino-6-(5'-phosphoribosylamino)uracil + NADPH + H+ (R03458, EC 1.1.1.193). Catalysed by diaminohydroxyphosphoribosylaminopyrimidine deaminase / 5-amino-6-(5-phosphoribosylamino)uracil reductase: ribD.
(4) 5-Amino-6-(5'-phospho-D-ribitylamino)uracil => 5-Amino-6-(1-D-ribitylamino)uracil. 5-Amino-6-(5'-phospho-D-ribitylamino)uracil + H2O <=> 5-Amino-6-(1-D-ribitylamino)uracil + Orthophosphate (R07280, EC 3.1.3.104). Catalysed by FMN hydrolase / 5-amino-6-(5-phospho-D-ribitylamino)uracil phosphatase: RA178_19985.
(5) New starting compound: D-Ribulose 5-phosphate => L-3,4-Dihydroxybutan-2-one 4-phosphate. D-Ribulose 5-phosphate <=> L-3,4-Dihydroxybutan-2-one 4-phosphate + Formate (R07281, EC 4.1.99.12). Catalysed by 3,4-dihydroxy 2-butanone 4-phosphate synthase: ribB (RA178_00705); 3,4-dihydroxy 2-butanone 4-phosphate synthase / GTP cyclohydrolase II: ribBA.
(6) 5-Amino-6-(1-D-ribitylamino)uracil + L-3,4-Dihydroxybutan-2-one 4-phosphate => 6,7-Dimethyl-8-(D-ribityl)lumazine. 5-Amino-6-(1-D-ribitylamino)uracil + L-3,4-Dihydroxybutan-2-one 4-phosphate <=> 6,7-Dimethyl-8-(D-ribityl)lumazine + 2 H2O + Orthophosphate (R04457, EC 2.5.1.78). Catalysed by 6,7-dimethyl-8-ribityllumazine synthase: ribE (RA178_05945).
(7) 6,7-Dimethyl-8-(D-ribityl)lumazine => Riboflavin. 2 6,7-Dimethyl-8-(D-ribityl)lumazine <=> Riboflavin + 5-Amino-6-(1-D-ribitylamino)uracil (R00066, EC 2.5.1.9). Catalysed by riboflavin synthase: RA178_05935, RA178_11485.
(8) Riboflavin => FMN. ATP + Riboflavin <=> ADP + FMN (R00549, EC 2.7.1.26). Catalysed by riboflavin kinase / FMN adenylyltransferase: ribF (RA178_16695).
(9) FMN => FAD. ATP + FMN <=> Diphosphate + FAD (R00161, EC 2.7.7.2). Catalysed by riboflavin kinase / FMN adenylyltransferase: ribF.

Further reactions:
* FMN => Riboflavin. FMN + H2O <=> Riboflavin + Orthophosphate (R00548, EC 3.1.3.102). Catalysed by FMN hydrolase / 5-amino-6-(5-phospho-D-ribitylamino)uracil phosphatase: RA178_19985.
* Riboflavin => Reduced riboflavin. Reduced riboflavin + NADP+ <=> Riboflavin + NADPH + H+ (R05707, EC 1.5.1.41). Catalysed by NAD(P)H-flavin reductase: fre (RA178_19445).
* FMN => Reduced FMN. Reduced FMN + NAD+ <=> FMN + NADH + H+ (R05705, EC 1.5.1.41). Catalysed by NAD(P)H-flavin reductase: fre.
* Dimethylallyl phosphate + Reduced FMN => Prenylated FMNH2. Dimethylallyl phosphate + Reduced FMN <=> Prenylated FMNH2 + Orthophosphate (R11225, EC 2.5.1.129). Catalysed by flavin prenyltransferase: RA178_18115.
* Riboflavin => Reduced riboflavin. Reduced riboflavin + NAD+ <=> Riboflavin + NADH + H+ (R09750, EC 1.5.1.41). Catalysed by NAD(P)H-flavin reductase: fre.
* Dimethylallyl diphosphate => Dimethylallyl phosphate. Dimethylallyl diphosphate + H2O <=> Dimethylallyl phosphate + Orthophosphate (R12896, EC 3.6.1.-). Catalysed by ADP-ribose diphosphatase: nudF (RA178_03830); phosphatase NudJ: RA178_10140.

This pathway is Riboflavin metabolism - Shewanella oncorhynchi.
KEGG pathway sog00740
Class: Metabolism > Metabolism of cofactors and vitamins

Modules complete in this genome:
* Riboflavin biosynthesis, plants and bacteria, GTP => riboflavin/FMN/FAD (M00125)
